Organism: Kluyvera genomosp. 3. Proteins placed by automatic annotation (unreviewed entries).

Member: galactokinase (EC 2.7.1.6). Genes: galK (GY169_16595, A0A6G9RPX6)
  alpha-D-galactose + ATP = alpha-D-galactose 1-phosphate + ADP + H(+) [RHEA:13553]
Member: UDP-glucose--hexose-1-phosphate uridylyltransferase (EC 2.7.7.12). Genes: galT (GY169_16590, A0A6G9RNC9)
  alpha-D-galactose 1-phosphate + UDP-alpha-D-glucose = alpha-D-glucose 1-phosphate + UDP-alpha-D-galactose [RHEA:13989]
Member: UDP-glucose 4-epimerase (EC 5.1.3.2). Genes: galE (GY169_16585, A0A6G9RRB1)
  UDP-alpha-D-glucose = UDP-alpha-D-galactose [RHEA:22168]

Pathway: galactose metabolism (carbohydrate metabolism) in Kluyvera genomosp. 3.
